One subsystem of Gut microbiome atlas model msp_0583, a genome-scale metabolic model of unclassified Fournierella (metagenomic species pangenome msp_0583): 12 reactions.
The model file names no subsystems; reactions are grouped by the subsystem or pathway that their identifiers have in BiGG, VMH, KEGG or MetaCyc, so a group may be only a fragment of its pathway.

reaction | equation | compartment | EC | gene rule | PMID
L-Glutamate:NADP+ oxidoreductase (deaminating) | NADPH + NH3 + 2-Oxoglutarate + H+ → H2O + NADP + L-Glutamate | cytosol | 1.4.1.3, 1.4.1.4 | - | -
L-Glutamate:ammonia ligase (ADP-forming) | ATP + NH3 + L-Glutamate → ADP + Phosphate + L-Glutamine + H+ | cytosol | 6.3.1.2 | - | -
L-Glutamate:NADP+ oxidoreductase (transaminating) | NADPH + 2-Oxoglutarate + L-Glutamine + H+ → NADP + 2 L-Glutamate | cytosol | 1.4.1.13 | - | -
L-Aspartate:2-oxoglutarate aminotransferase | 2-Oxoglutarate + L-Aspartate ⇌ L-Glutamate + Oxaloacetate | cytosol | 2.6.1.1 | - | -
L-Glutamine amidohydrolase | H2O + L-Glutamine → NH3 + L-Glutamate | cytosol | 3.5.1.2, 3.5.1.38, 6.3.5.5 | - | -
L-aspartate:L-glutamine amido-ligase (AMP-forming) | H2O + ATP + L-Aspartate + L-Glutamine → PPi + AMP + L-Glutamate + L-Asparagine | cytosol | 6.3.5.4 | - | -
L-Asparagine amidohydrolase | H2O + L-Asparagine → NH3 + L-Aspartate | cytosol | 3.5.1.1, 3.5.1.38 | - | -
L-Aspartate:ammonia ligase (AMP-forming) | ATP + NH3 + L-Aspartate → PPi + AMP + L-Asparagine | cytosol | 6.3.1.1 | - | -
L-Aspartate racemase | L-Aspartate ⇌ D-Aspartate | cytosol | 5.1.1.13 | - | -
L-Citrulline:L-aspartate ligase (AMP-forming) | ATP + L-Aspartate + Citrulline ⇌ PPi + AMP + L-Argininosuccinate | cytosol | 6.3.4.5 | - | -
N-(L-Argininosuccinate) arginie-lyase | L-Argininosuccinate → L-Arginine + Fumarate | cytosol | 4.3.2.1 | - | -
L-Glutamine:D-fructose-6-phosphate aminotransferase (hexose | L-Glutamine + D-fructose-6-phosphate → L-Glutamate + D-Glucosamine phosphate | cytosol | 2.6.1.16 | - | -

Subsystem: Alanine, aspartate and glutamate metabolism